Pathway: Histidine metabolism - Tetrahymena thermophila
KEGG pathway tet00340
Organism: Tetrahymena thermophila (Eukaryotes > Protists > Alveolates > Ciliates)
Projected from a reference pathway through KEGG orthologs, so not all of it need apply to this organism.
Class: Metabolism > Amino acid metabolism

Reactions:
* N-Formimino-L-glutamate => L-Glutamate. N-Formimino-L-glutamate + H2O <=> L-Glutamate + Formamide (R02285, EC 3.5.3.8). Catalysed by formiminoglutamase: TTHERM_00318580.
* Imidazole-4-acetaldehyde => Imidazole-4-acetate. Imidazole-4-acetaldehyde + NAD+ + H2O <=> Imidazole-4-acetate + NADH + H+ (R04065, EC 1.2.1.3). Catalysed by aldehyde dehydrogenase (NAD+): TTHERM_00405530, TTHERM_00530250, TTHERM_00729250; aldehyde dehydrogenase family 7 member A1: TTHERM_00678220.
* N-Methylhistamine => Methylimidazole acetaldehyde. N-Methylhistamine + H2O + Oxygen <=> Methylimidazole acetaldehyde + Ammonia + Hydrogen peroxide (R04674, EC 1.4.3.4). Catalysed by monoamine oxidase: TTHERM_00840170.
* Carnosine => beta-Alanyl-N(pi)-methyl-L-histidine. S-Adenosyl-L-methionine + Carnosine <=> S-Adenosyl-L-homocysteine + beta-Alanyl-N(pi)-methyl-L-histidine (R02144, EC 2.1.1.22). Catalysed by carnosine N-methyltransferase: TTHERM_00670350.
